MapMan bin: Nutrient uptake > metal homeostasis > iron > chelation-based strategy uptake
Species: Selaginella moellendorffii
Database: MapMan bin assignment (PLAZA 5.0)
Identifier: 25.4.2.2
Parent bin: Nutrient uptake > metal homeostasis > iron
Child terms with annotated genes: Nutrient uptake > metal homeostasis > iron > chelation-based strategy uptake > ferric cation-chelator transporter (YSL) (2)

Nutrient uptake > metal homeostasis > iron > chelation-based strategy uptake > ferric cation-chelator transporter (YSL) (2):
SMO223G0007, SMO239G0061
